Organism: Zymobacter palmae IAM14233, genome GCF_003610015.1 (Gammaproteobacteria); 9 of 15 orthologous groups of one pathway present.

- AccA, Acetyl-CoA carboxylase alpha subunit (COG0825; EC 6.4.1.2): ZBT109_RS03560 (WP_027705268.1, 317 aa)
- AccB, Biotin carboxyl carrier protein (COG0511): ZBT109_RS06950 (WP_027705771.1, 155 aa)
- AccC, Biotin carboxylase (COG0439; EC 6.3.4.14): ZBT109_RS06955 (WP_027705772.1, 449 aa), ZBT109_RS07585 (WP_027706294.1, 418 aa)
- AccD, Acetyl-CoA carboxylase beta subunit (COG0777; EC 6.4.1.2): ZBT109_RS05465 (WP_051523950.1, 290 aa)
- FabD, Malonyl CoA-acyl carrier protein transacylase (COG0331; EC 2.3.1.39): ZBT109_RS09730 (WP_027704685.1, 318 aa)
- FabG, 3-oxoacyl-[acyl-carrier-protein] reductase (COG1028; EC 1.1.1.100): ZBT109_RS01035 (WP_027705600.1, 263 aa), ZBT109_RS01720 (WP_051523665.1, 2366 aa), ZBT109_RS01725 (WP_027704558.1, 2693 aa), ZBT109_RS01985 (WP_027704600.1, 246 aa), ZBT109_RS02605 (WP_027704894.1, 249 aa), ZBT109_RS03795 (WP_169734033.1, 3212 aa), ZBT109_RS04780 (WP_051524187.1, 266 aa), ZBT109_RS06315 (WP_027705673.1, 250 aa), ZBT109_RS06475 (WP_027705697.1, 250 aa), ZBT109_RS08155 (WP_027705951.1, 251 aa), ZBT109_RS09025 (WP_051523751.1, 261 aa), ZBT109_RS09030 (WP_027704953.1, 254 aa), ZBT109_RS09725 (WP_027704684.1, 244 aa), ZBT109_RS11015 (WP_232012843.1, 267 aa), ZBT109_RS12025 (WP_027705219.1, 265 aa), ZBT109_RS12545 (WP_027705003.1, 293 aa)
- FabA, 3-hydroxymyristoyl/3-hydroxydecanoyl-[acyl carrier protein] dehydratase (COG0764; EC 4.2.1.59): ZBT109_RS01635 (WP_027704545.1, 172 aa), ZBT109_RS01745 (WP_197714359.1, 166 aa), ZBT109_RS03535 (WP_027705273.1, 147 aa)
- FabB, 3-oxoacyl-[acyl-carrier-protein] synthase (COG0304; EC 2.3.1.41): ZBT109_RS01630 (WP_027704544.1, 404 aa), ZBT109_RS01740 (WP_027704560.1, 381 aa), ZBT109_RS01865 (WP_027704581.1, 424 aa), ZBT109_RS09715 (WP_027704682.1, 411 aa), ZBT109_RS11330 (WP_027706155.1, 634 aa)
- AcpP, Acyl carrier protein (COG0236): ZBT109_RS01725 (WP_027704558.1, 2693 aa), ZBT109_RS01750 (WP_027704562.1, 86 aa), ZBT109_RS03795 (WP_169734033.1, 3212 aa), ZBT109_RS09720 (WP_027704683.1, 77 aa), ZBT109_RS11745 (WP_027706377.1, 1288 aa)
Not found in this genome: FabH (COG0332), FabI (COG0623), PaaJ (COG0183), FadB (COG1250), CaiD (COG1024), CaiA (COG1960)

Pathway or system: Fatty acids biosynthesis.
